Glycine biosynthesis in Paraburkholderia rhizosphaerae

Class: Amino-acid biosynthesis. Proteins placed by automatic annotation (unreviewed entries).

Sub-pathway: glycine from L-serine
Step 1 of 1: glycine hydroxymethyltransferase (EC 2.1.2.1). Genes: glyA (BX592_12513, A0A4R8LE06)
  (6R)-5,10-methylene-5,6,7,8-tetrahydrofolate + glycine + H2O = (6S)-5,6,7,8-tetrahydrofolate + L-serine [RHEA:15481]
